Protein glycosylation in Drosophila mauritiana

Class: Protein modification. Proteins placed by automatic annotation (unreviewed entries).

Member: alpha-1,3-mannosyl-glycoprotein 2-beta-N-acetylglucosaminyltransferase (EC 2.4.1.101). Genes: LOC117135830 (A0A6P8JLZ0)
  N(4)-(alpha-D-Man-(1->3)-[alpha-D-Man-(1->3)-[alpha-D-Man-(1->6)]-alpha-D-Man-(1->6)]-beta-D-Man-(1->4)-beta-D-GlcNAc-(1->4)-beta-D-GlcNAc)-L-asparaginyl-[protein] (N-glucan mannose isomer 5A1,2) + UDP-N-acetyl-alpha-D-glucosamine = N(4)-{beta-D-GlcNAc-(1->2)-alpha-D-Man-(1->3)-[alpha-D-Man-(1->3)-[alpha-D-Man-(1->6)]-alpha-D-Man-(1->6)]-beta-D-Man-(1->4)-beta-D-GlcNAc-(1->4)-beta-D-GlcNAc}-L-asparaginyl-[protein] + UDP + H(+) [RHEA:11456]
Member: alpha-1,6-mannosyl-glycoprotein 2-beta-N-acetylglucosaminyltransferase (EC 2.4.1.143). Genes: LOC117145838 (A0A6P8KUB5)
  an N(4)-{beta-D-GlcNAc-(1->2)-alpha-D-Man-(1->3)-[alpha-D-Man-(1->6)]-beta-D-Man-(1->4)-beta-D-GlcNAc-(1->4)-beta-D-GlcNAc}-L-asparaginyl-[protein] + UDP-N-acetyl-alpha-D-glucosamine = N(4)-{beta-D-GlcNAc-(1->2)-alpha-D-Man-(1->3)-[beta-D-GlcNAc-(1->2)-alpha-D-Man-(1->6)]-beta-D-Man-(1->4)-beta-D-GlcNAc-(1->4)-beta-D-GlcNAc}-L-asparaginyl-[protein] + UDP + H(+) [RHEA:12941]
Member: glycoprotein 6-alpha-L-fucosyltransferase (EC 2.4.1.68). Genes: LOC117148225 (A0A6P8L876)
  N(4)-{beta-D-GlcNAc-(1->2)-alpha-D-Man-(1->3)-[beta-D-GlcNAc-(1->2)-alpha-D-Man-(1->6)]-beta-D-Man-(1->4)-beta-D-GlcNAc-(1->4)-beta-D-GlcNAc}-L-asparaginyl-[protein] + GDP-beta-L-fucose = an N(4)-{beta-D-GlcNAc-(1->2)-alpha-D-Man-(1->3)-[beta-D-GlcNAc-(1->2)-alpha-D-Man-(1->6)]-beta-D-Man-(1->4)-beta-D-GlcNAc-(1->4)-[alpha-L-Fuc-(1->6)]-beta-D-GlcNAc}-L-asparaginyl-[protein] + GDP + H(+) [RHEA:12985]
Member: UDP-N-acetylglucosamine--dolichyl-phosphate N-acetylglucosaminephosphotransferase (EC 2.7.8.15). Genes: LOC117135148 (A0A6P8J668)
  a di-trans,poly-cis-dolichyl phosphate + UDP-N-acetyl-alpha-D-glucosamine = an N-acetyl-alpha-D-glucosaminyl-diphospho-di-trans,poly-cis-dolichol + UMP [RHEA:13289]
Member: xylosylprotein 4-beta-galactosyltransferase (EC 2.4.1.133). Genes: LOC117143199 (A0A6P8KHL3)
  3-O-(beta-D-xylosyl)-L-seryl-[protein] + UDP-alpha-D-galactose = 3-O-(beta-D-galactosyl-(1->4)-beta-D-xylosyl)-L-seryl-[protein] + UDP + H(+) [RHEA:15297]
Member: dolichyl-phosphate-mannose--protein mannosyltransferase (EC 2.4.1.109). Genes: LOC117137113 (A0A6P8JV03), LOC117141323 (A0A6P8K8N2), LOC117143455 (A0A6P8KL00), LOC117150347 (A0A6P8KS67), LOC117150288 (A0A6P8KV53), LOC117148891 (A0A6P8LCQ6)
  a di-trans,poly-cis-dolichyl beta-D-mannosyl phosphate + L-seryl-[protein] = 3-O-(alpha-D-mannosyl)-L-seryl-[protein] + a di-trans,poly-cis-dolichyl phosphate + H(+) [RHEA:17377]
  a di-trans,poly-cis-dolichyl beta-D-mannosyl phosphate + L-threonyl-[protein] = 3-O-(alpha-D-mannosyl)-L-threonyl-[protein] + a di-trans,poly-cis-dolichyl phosphate + H(+) [RHEA:53396]
Member: dolichyl-phosphate beta-D-mannosyltransferase (EC 2.4.1.83). Genes: LOC117145812 (A0A6P8KF65)
  a di-trans,poly-cis-dolichyl phosphate + GDP-alpha-D-mannose = a di-trans,poly-cis-dolichyl beta-D-mannosyl phosphate + GDP [RHEA:21184]
Member: dolichyl-diphosphooligosaccharide--protein glycotransferase (EC 2.4.99.18). Genes: LOC117148308 (A0A6P8KR93), LOC117145989 (A0A6P8KUZ7)
  a di-trans,poly-cis-dolichyl diphosphooligosaccharide + L-asparaginyl-[protein] = N(4)-(oligosaccharide-(1->4)-N-acetyl-beta-D-glucosaminyl-(1->4)-N-acetyl-beta-D-glucosaminyl)-L-asparaginyl-[protein] + a di-trans,poly-cis-dolichyl diphosphate + H(+) [RHEA:22980]
Member: galactosylgalactosylxylosylprotein 3-beta-glucuronosyltransferase (EC 2.4.1.135). Genes: LOC117139104 (A0A6P8JLF7), LOC117140275 (A0A6P8JSA3), LOC117147739 (A0A6P8L429)
  3-O-(beta-D-galactosyl-(1->3)-beta-D-galactosyl-(1->4)-beta-D-xylosyl)-L-seryl-[protein] + UDP-alpha-D-glucuronate = 3-O-(beta-D-GlcA-(1->3)-beta-D-Gal-(1->3)-beta-D-Gal-(1->4)-beta-D-Xyl)-L-seryl-[protein] + UDP + H(+) [RHEA:24168]
Member: GDP-Man:Man2GlcNAc2-PP-dolichol alpha-1,6-mannosyltransferase (EC 2.4.1.257); GDP-Man:Man1GlcNAc2-PP-dolichol alpha-1,3-mannosyltransferase (EC 2.4.1.132). Genes: LOC117139898 (A0A6P8K1Q7)
  an alpha-D-Man-(1->3)-beta-D-Man-(1->4)-beta-D-GlcNAc-(1->4)-alpha-D-GlcNAc-diphospho-di-trans,poly-cis-dolichol + GDP-alpha-D-mannose = an alpha-D-Man-(1->3)-[alpha-D-Man-(1->6)]-beta-D-Man-(1->4)-beta-D-GlcNAc-(1->4)-alpha-D-GlcNAc-diphospho-di-trans,poly-cis-dolichol + GDP + H(+) [RHEA:29519]
  a beta-D-Man-(1->4)-beta-D-GlcNAc-(1->4)-alpha-D-GlcNAc-diphospho-di-trans,poly-cis-dolichol + GDP-alpha-D-mannose = an alpha-D-Man-(1->3)-beta-D-Man-(1->4)-beta-D-GlcNAc-(1->4)-alpha-D-GlcNAc-diphospho-di-trans,poly-cis-dolichol + GDP + H(+) [RHEA:29515]
Member: GDP-Man:Man3GlcNAc2-PP-dolichol alpha-1,2-mannosyltransferase (EC 2.4.1.131). Genes: LOC117139152 (A0A6P8K3W0)
  an alpha-D-Man-(1->3)-[alpha-D-Man-(1->6)]-beta-D-Man-(1->4)-beta-D-GlcNAc-(1->4)-alpha-D-GlcNAc-diphospho-di-trans,poly-cis-dolichol + 2 GDP-alpha-D-mannose = an alpha-D-Man-(1->2)-alpha-D-Man-(1->2)-alpha-D-Man-(1->3)-[alpha-D-Man-(1->6)]-beta-D-Man-(1->4)-beta-D-GlcNAc-(1->4)-alpha-D-GlcNAc-diphospho-di-trans,poly-cis-dolichol + 2 GDP + 2 H(+) [RHEA:29523]
Member: dolichyl-P-Man:Man7GlcNAc2-PP-dolichol alpha-1,6-mannosyltransferase (EC 2.4.1.260). Genes: LOC117144678 (A0A6P8KCM4)
  an alpha-D-Man-(1->2)-alpha-D-Man-(1->2)-alpha-D-Man-(1->3)-[alpha-D-Man-(1->2)-alpha-D-Man-(1->3)-alpha-D-Man-(1->6)]-beta-D-Man-(1->4)-beta-D-GlcNAc-(1->4)-alpha-D-GlcNAc-diphospho-di-trans,poly-cis-dolichol + a di-trans,poly-cis-dolichyl beta-D-mannosyl phosphate = an alpha-D-Man-(1->2)-alpha-D-Man-(1->2)-alpha-D-Man-(1->3)-[alpha-D-Man-(1->2)-alpha-D-Man-(1->3)-[alpha-D-Man-(1->6)]-alpha-D-Man-(1->6)]-beta-D-Man-(1->4)-beta-D-GlcNAc-(1->4)-alpha-D-GlcNAc-diphospho-di-trans,poly-cis-dolichol + a di-trans,poly-cis-dolichyl phosphate + H(+) [RHEA:29535]
Member. Genes: LOC117137924 (A0A6P8JIH0)
  3-O-[beta-D-Xyl-(1->4)-Rib-ol-P-Rib-ol-P-3-beta-D-GalNAc-(1->3)-beta-D-GlcNAc-(1->4)-(O-6-P-alpha-D-Man)]-Thr-[protein] + UDP-alpha-D-glucuronate = 3-O-[beta-D-GlcA-(1->3)-beta-D-Xyl-(1->4)-Rib-ol-P-Rib-ol-P-3-beta-D-GalNAc-(1->3)-beta-D-GlcNAc-(1->4)-(O-6-P-alpha-D-Man)]-Thr-[protein] + UDP + H(+) [RHEA:46860]
Member: polypeptide N-acetylgalactosaminyltransferase (EC 2.4.1.41). Genes: LOC117137768 (A0A6P8JIN4), LOC117138561 (A0A6P8JL91), LOC117140153 (A0A6P8JQR6), LOC117143835 (A0A6P8KMC0)
  L-threonyl-[protein] + UDP-N-acetyl-alpha-D-galactosamine = a 3-O-[N-acetyl-alpha-D-galactosaminyl]-L-threonyl-[protein] + UDP + H(+) [RHEA:52424]
  L-seryl-[protein] + UDP-N-acetyl-alpha-D-galactosamine = a 3-O-[N-acetyl-alpha-D-galactosaminyl]-L-seryl-[protein] + UDP + H(+) [RHEA:23956]
Member: ditrans,polycis-polyprenyl diphosphate synthase [(2E,6E)-farnesyl diphosphate specific] (EC 2.5.1.87). Genes: LOC117145346 (A0A6P8KUH1)
  n isopentenyl diphosphate + (2E,6E)-farnesyl diphosphate = a di-trans,poly-cis-polyprenyl diphosphate + n diphosphate [RHEA:53008]
Member. Genes: LOC117141936 (A0A6P8KE57)
  N(4)-(alpha-D-Man-(1->2)-alpha-D-Man-(1->2)-alpha-D-Man-(1->3)-[alpha-D-Man-(1->2)-alpha-D-Man-(1->3)-[alpha-D-Man-(1->2)-alpha-D-Man-(1->6)]-alpha-D-Man-(1->6)]-beta-D-Man-(1->4)-beta-D-GlcNAc-(1->4)-beta-D-GlcNAc)-L-asparaginyl-[protein] (N-glucan mannose isomer 9A1,2,3B1,2,3) + UDP-alpha-D-glucose = N(4)-(alpha-D-Glc-(1->3)-alpha-D-Man-(1->2)-alpha-D-Man-(1->2)-alpha-D-Man-(1->3)-[alpha-D-Man-(1->2)-alpha-D-Man-(1->3)-[alpha-D-Man-(1->2)-alpha-D-Man-(1->6)]-alpha-D-Man-(1->6)]-beta-D-Man-(1->4)-beta-D-GlcNAc-(1->4)-beta-D-GlcNAc)-L-asparaginyl-[protein] + UDP + H(+) [RHEA:61304]
Member: peptide-O-fucosyltransferase (EC 2.4.1.221). Genes: LOC117136375 (A0A6P8JQL1)
  L-seryl-[protein] + GDP-beta-L-fucose = 3-O-(alpha-L-fucosyl)-L-seryl-[protein] + GDP + H(+) [RHEA:63644]
  L-threonyl-[protein] + GDP-beta-L-fucose = 3-O-(alpha-L-fucosyl)-L-threonyl-[protein] + GDP + H(+) [RHEA:70491]
Member: polyprenal reductase (EC 1.3.1.94). Genes: LOC117138054 (A0A6P8JT18)
  a di-trans,poly-cis-dolichal + NADP(+) = a di-trans,poly-cis-polyprenal + NADPH + H(+) [RHEA:80727]
Other members. Genes: LOC117135559 (A0A6P8J7T0), LOC117135835 (A0A6P8J8W5), LOC117136858 (A0A6P8JE00), LOC117136877 (A0A6P8JE19), LOC117137268 (A0A6P8JEH0), LOC117137849 (A0A6P8JI98), LOC117138168 (A0A6P8JJE3), LOC117135818 (A0A6P8JLX1), LOC117140893 (A0A6P8JTC6), LOC117141253 (A0A6P8JUN3), LOC117141592 (A0A6P8JVW3), LOC117141644 (A0A6P8JW69), LOC117141254 (A0A6P8JWG9), LOC117141951 (A0A6P8JXE4), LOC117141593 (A0A6P8JXL9), LOC117141969 (A0A6P8JZ83), LOC117139857 (A0A6P8K1I9), LOC117140051 (A0A6P8K2B1), LOC117140526 (A0A6P8K8J6), LOC117145847 (A0A6P8KFC0), LOC117146036 (A0A6P8KG53), LOC117143133 (A0A6P8KJG2), LOC117143882 (A0A6P8KKN9), LOC117147733 (A0A6P8KVA9), LOC117150339 (A0A6P8KVD1), LOC117145899 (A0A6P8KWP8), LOC117146956 (A0A6P8L0F7), LOC117147149 (A0A6P8L357), LOC117150527 (A0A6P8L5W1), LOC117148449 (A0A6P8L7I2), LOC117149287 (A0A6P8LAN0), LOC117150826 (A0A6P8LET0)
